5-phospho-alpha-D-ribose 1-diphosphate biosynthesis in Limosilactobacillus panis DSM 6035

Class: Metabolic intermediate biosynthesis. Proteins placed by automatic annotation (unreviewed entries).

Sub-pathway: 5-phospho-alpha-D-ribose 1-diphosphate from D-ribose 5-phosphate (route I)
Step 1 of 1: ribose-phosphate diphosphokinase (EC 2.7.6.1). Genes: prs (FD32_GL001465, A0A0R1X365), prs (FD32_GL000241, A0A0R1X9F7)
  D-ribose 5-phosphate + ATP = 5-phospho-alpha-D-ribose 1-diphosphate + AMP + H(+) [RHEA:15609]

Not placed at a step:
Member: phosphopentomutase (EC 5.4.2.7). Genes: deoB (FD32_GL000706, A0A0R1XIS1)
  alpha-D-ribose 1-phosphate = D-ribose 5-phosphate [RHEA:18793]
  2-deoxy-alpha-D-ribose 1-phosphate = 2-deoxy-D-ribose 5-phosphate [RHEA:27658]
